Drought escape (DE) via ABA-independent pathway

Organism: Pinus taeda
Source: Plant Reactome R-PTA-9928946

Inferred computationally, by protein orthology, from the curated rice pathway; names of forms and residue numbers follow that pathway's proteins.

Part of: Mild drought

Steps (the source gives no order; links and order are inferred where one step's product is used by another):

Step 1. Expression of ELF3 (ABA-independent)
Outputs: Homologues of ELF3
Compartment: nucleoplasm
Where:
  Homologues of ELF3 = any of PITA_000042115-RA, PITA_000087334-RA, PITA_000004436-RA
Followed by: step 2

Step 2. Expression of PRR37 (ABA-independent)
Outputs: PITA_000008946-RA
Compartment: nucleoplasm
Inhibited by: Mild drought [cytosol] | Homologues of ELF3
Followed by: step 4, step 5

Step 3. Expression of OsGI (ABA-independent)
Outputs: PITA_000065570-RA
Compartment: nucleoplasm
Activators (+): Mild drought [cytosol]
Followed by: step 4, step 5

Step 4. Expression of Ehd1 (ABA-independent)
Outputs: Homologues of Ehd1
Compartment: nucleoplasm
Activators (+): PITA_000065570-RA
Inhibited by: PITA_000008946-RA
Where:
  Homologues of Ehd1 = any of PITA_000001552-RA, PITA_000022831-RA, PITA_000074773-RA, PITA_000022830-RA
Followed by: step 6

Step 5. Expression of Hd1 (ABA-independent)
Outputs: Homologues of Hd1
Compartment: nucleoplasm
Activators (+): PITA_000008946-RA
Inhibited by: PITA_000065570-RA
Where:
  Homologues of Hd1 = any of PITA_000035352-RA, PITA_000064736-RA, PITA_000030246-RA
Followed by: step 6

Step 6. Expression of florigens (ABA-independent)
Outputs: Homologues of Hd3a
Compartment: nucleoplasm
Activators (+): Homologues of Ehd1
Inhibited by: Homologues of Hd1
Where:
  Homologues of Hd3a = any of PITA_000031416-RA, PITA_000033815-RA, PITA_000093764-RA, PITA_000038025-RA, PITA_000085577-RA, PITA_000035077-RA, PITA_000002157-RA, PITA_000060380-RA, PITA_000066546-RA, PITA_000034759-RA, PITA_000080252-RA

Participating genes (23): PITA_000001552-RA, PITA_000002157-RA, PITA_000004436-RA, PITA_000008946-RA, PITA_000022830-RA, PITA_000022831-RA, PITA_000030246-RA, PITA_000031416-RA, PITA_000033815-RA, PITA_000034759-RA, PITA_000035077-RA, PITA_000035352-RA, PITA_000038025-RA, PITA_000042115-RA, PITA_000060380-RA, PITA_000064736-RA, PITA_000065570-RA, PITA_000066546-RA, PITA_000074773-RA, PITA_000080252-RA, PITA_000085577-RA, PITA_000087334-RA, PITA_000093764-RA